Organism: Anaeromyxobacter diazotrophicus. Proteins placed by automatic annotation (unreviewed entries).

Member: diacylglycerol O-acyltransferase (EC 2.3.1.20). Genes: AMYX_07500 (A0A7I9VIC9)
  an acyl-CoA + a 1,2-diacyl-sn-glycerol = a triacyl-sn-glycerol + CoA [RHEA:10868]

Pathway: triacylglycerol biosynthesis (glycerolipid metabolism) in Anaeromyxobacter diazotrophicus.
